LPS lipid A biosynthesis in Piscinibacter aquaticus

Class: Bacterial outer membrane biogenesis. Proteins placed by automatic annotation (unreviewed entries).

Member: UDP-3-O-(3-hydroxymyristoyl)glucosamine N-acyltransferase (EC 2.3.1.191). Genes: lpxD (FSC37_08150, A0A5C6U2F2)
  a UDP-3-O-[(3R)-3-hydroxyacyl]-alpha-D-glucosamine + a (3R)-hydroxyacyl-[ACP] = a UDP-2-N,3-O-bis[(3R)-3-hydroxyacyl]-alpha-D-glucosamine + holo-[ACP] + H(+) [RHEA:53836]
